Transport in Propionibacterium sp HGH0353
Subsystem of AGORA2 Propionibacterium sp HGH0353, a genome-scale metabolic model of Propionibacterium sp HGH0353, version 2.01. It holds 6 reactions.
Reactions are grouped by the subsystem they have in other AGORA2 strains.

reaction | equation | compartment | EC | gene rule | PMID
Glucuronate transport in via proton symport R-6-Hydroxywarfarin Glucuronate | R-6-Hydroxywarfarin Glucuronate [extracellular] + H+ [extracellular] -> R-6-Hydroxywarfarin Glucuronate [cytoplasm] + H+ [cytoplasm] | several | - | - | -
beta-glucuronidase reaction product export R-6-Hydroxywarfarin | R-6-Hydroxywarfarin [cytoplasm] -> R-6-Hydroxywarfarin [extracellular] | several | - | - | -
Glucuronate transport in via proton symport R-7-Hydroxy Warfarin Glucuronate | R-7-Hydroxy Warfarin Glucuronate [extracellular] + H+ [extracellular] -> R-7-Hydroxy Warfarin Glucuronate [cytoplasm] + H+ [cytoplasm] | several | - | - | -
beta-glucuronidase reaction product export R-7-Hydroxywarfarin | R-7-Hydroxywarfarin [cytoplasm] -> R-7-Hydroxywarfarin [extracellular] | several | - | - | -
Glucuronate transport in via proton symport R-8-Hydroxywarfarin Glucuronate | R-8-Hydroxywarfarin Glucuronate [extracellular] + H+ [extracellular] -> R-8-Hydroxywarfarin Glucuronate [cytoplasm] + H+ [cytoplasm] | several | - | - | -
beta-glucuronidase reaction product export R-8-Hydroxywarfarin | R-8-Hydroxywarfarin [cytoplasm] -> R-8-Hydroxywarfarin [extracellular] | several | - | - | -